A KEGG organism pathway
Organism: Ochotona princeps (American pika) (Eukaryotes > Animals > Mammals > Lagomorpha)
Derived from the reference map by orthology, which does not show that the pathway is active here.

Genes:
  CHST2 (101518908): carbohydrate sulfotransferase 2 [K04745; EC 2.8.2.-]
  CHST4 (101519120): carbohydrate sulfotransferase 4 [K04746; EC 2.8.2.-]
  B3GNT7 (101520296): UDP-GlcNAc:betaGal beta-1,3-N-acetylglucosaminyltransferase 7 [K09664; EC 2.4.1.-]
  ST3GAL2 (101520575): CMP-N-acetylneuraminate-beta-galactosamide- alpha-2,3-sialyltransferase 2 [K03368; EC 2.4.3.2, 2.4.3.4]
  B3GNT2 (101522367): N-acetyllactosaminide beta-1,3-N-acetylglucosaminyltransferase 2 [K00741; EC 2.4.1.149]
  B4GALT1 (101522535): beta-1,4-galactosyltransferase 1 isoform X1 [K07966; EC 2.4.1.22, 2.4.1.90, 2.4.1.38, 2.4.1.-]
  CHST6 (101522790): carbohydrate 6-sulfotransferase 6 [K09671; EC 2.8.2.-]
  FUT8 (101524474): alpha-(1,6)-fucosyltransferase isoform X2 [K00717; EC 2.4.1.68]
  ST3GAL1 (101525814): CMP-N-acetylneuraminate-beta-galactosamide- alpha-2,3-sialyltransferase 1 [K00780; EC 2.4.3.2, 2.4.3.4]
  B4GALT2 (101526990): beta-1,4-galactosyltransferase 2 [K07967; EC 2.4.1.22, 2.4.1.90, 2.4.1.38, 2.4.1.-]
  ST3GAL3 (101528420): CMP-N-acetylneuraminate-beta-1,4-galactoside alpha-2,3-sialyltransferase isoform X1 [K00781; EC 2.4.3.6]
  CHST1 (101534226): carbohydrate sulfotransferase 1 [K01022; EC 2.8.2.21]
  B4GALT4 (101535740): beta-1,4-galactosyltransferase 4 [K07969; EC 2.4.1.90, 2.4.1.275, 2.4.1.-]
  B4GALT3 (101536598): beta-1,4-galactosyltransferase 3 [K07968; EC 2.4.1.90, 2.4.1.38, 2.4.1.-]

This pathway is Glycosaminoglycan biosynthesis - keratan sulfate - Ochotona princeps (American pika).
KEGG pathway opi00533
Class: Metabolism > Glycan biosynthesis and metabolism

Keratan sulfate (KS) is a glycosaminoglycan with the basic disaccharide unit of N-acetyllactosamine, Gal(b1-4)GlcNAc(b1-3), with sulfate esters at C-6 of GlcNAc and Gal residues. There are two types of KS distinguished by the protein linkage: type I for N-linked via the N-glycan core structure and type II for O-linked via the O-glycan core 2 structure.

Related pathways:
  N-Glycan biosynthesis; Mucin type O-glycan biosynthesis
